Autophagy - other - Drosophila hydei
KEGG pathway dhe04136
Organism: Drosophila hydei (Eukaryotes > Animals > Insects > Diptera)
Derived from the reference map by orthology, which does not show that the pathway is active here.
Class: Cellular Processes > Transport and catabolism

Autophagy is a degradative pathway for the removal of cytoplasmic materials in eukaryotic cells, and is characterized by the formation of a double-membrane structure called the autophagosome, either in a housekeeping capacity or during stress and senescence. The process of autophagy could be divided into several stages: induction, vesicle nucleation, elongation and closure, and fusion and digestion. Most essential autophagic machineries are conserved throughout eukaryotes (see map04140 for animals and map04138 for fungi). This map is for other eukaryotes including plants and protists, where autophagy related genes (ATGs) play similar roles in the life cycle. However, autophagy has been relatively less studied in lower eukaryotes.

Interactions and regulation (reference wiring, genes placed by orthology)
Key: -> activation, -| inhibition, => induced expression, =| repressed expression, --- binding, -+- dissociation, ..> indirect effect, -/- lost interaction, ... state change.
Tor --- Lst8
the complex of Tor + Lst8 -| the complex of Atg1 + 111602719 [ATG13] + Atg101 (phosphorylation)
the complex of Tor + Lst8 -> Tap42
Tap42 -> mts
mts -| the complex of Atg1 + 111602719 [ATG13] + Atg101 (dephosphorylation)
Atg1 -> 111602719 [ATG13]
111602719 [ATG13] --- Atg101
Pi3K59F -> 1-Phosphatidyl-D-myo-inositol (phosphorylation)
Atg10 -> Atg12
Atg5 --- Atg12
111595246 [ATG16L1]/115483437 [ATG16L1] --- the complex of Atg12 + Atg5
the complex of 111595246 [ATG16L1]/115483437 [ATG16L1] + Atg12 + Atg5 -> Atg8a/111598502 [GABARAP] (indirect effect)
the complex of 111595246 [ATG16L1]/115483437 [ATG16L1] + Atg12 + Atg5 -> Atg3
Atg3 -> Atg8a/111598502 [GABARAP]
Atg4b/Atg4a -> Atg8a/111598502 [GABARAP]
Atg4b/Atg4a -| the complex of Atg8a/111598502 [GABARAP] + Phosphatidylethanolamine
Atg7 -> Atg12; Atg8a/111598502 [GABARAP]

Genes
Tor (111592907): serine/threonine-protein kinase Tor [K07203; EC 2.7.11.1]
Lst8 (111598344): protein LST8 homolog [K08266]
Atg1 (111597293): serine/threonine-protein kinase unc-51 isoform X1 [K08269; EC 2.7.11.1]
111602719: autophagy-related protein 13 homolog [K08331]
Atg101 (111598653): autophagy-related protein 101 [K19730]
Tap42 (111592567): immunoglobulin-binding protein 1 [K17606]
mts (111602517): serine/threonine-protein phosphatase PP2A [K04382; EC 3.1.3.16]
Atg9 (111602098): autophagy-related protein 9A [K17907]
111600233: autophagy-related protein 2 homolog B-like [K17906]
111600823: uncharacterized protein LOC111600823 isoform X1 [K17906]
Atg18a (111592842): WD repeat domain phosphoinositide-interacting protein 2 isoform X1 [K17908]
111602311: WD repeat domain phosphoinositide-interacting protein 2 [K17908]
Atg6 (111604196): beclin-1-like protein [K08334]
Pi3K59F (111603830): phosphatidylinositol 3-kinase catalytic subunit type 3 [K00914; EC 2.7.1.137]
Vps15 (111599429): phosphoinositide 3-kinase regulatory subunit 4 [K08333; EC 2.7.11.1]
Atg12 (111605198): autophagy protein 12-like [K08336]
Atg5 (111602861): autophagy protein 5 isoform X1 [K08339]
111595246: LOW QUALITY PROTEIN: autophagy-related protein 16 [K17890]
115483437: LOW QUALITY PROTEIN: autophagy-related protein 16-like [K17890]
Atg7 (111603520): ubiquitin-like modifier-activating enzyme ATG7 [K08337]
Atg10 (111599910): ubiquitin-like-conjugating enzyme ATG10 [K17888]
Atg3 (111592337): ubiquitin-like-conjugating enzyme ATG3 [K08343]
111598502: gamma-aminobutyric acid receptor-associated protein [K08341]
Atg8a (111604041): gamma-aminobutyric acid receptor-associated protein [K08341]
Atg4b (111594962): cysteine protease ATG4C [K08342; EC 3.4.22.-]
Atg4a (111599111): cysteine protease ATG4B [K08342; EC 3.4.22.-]
